A KEGG organism pathway
Organism: Paracoccidioides lutzii Pb01 (Eukaryotes > Fungi > Ascomycetes > Eurotiomycetes)
Genes are placed on KEGG's reference pathway by orthology. The organism may not use every step.
Only part of this genome's gene assignments is listed here.

[Reactions]
  Acetyl-CoA => Malonyl-CoA. ATP + Acetyl-CoA + HCO3- <=> ADP + Orthophosphate + Malonyl-CoA (R00742, EC 6.4.1.2). Catalysed by acetyl-CoA carboxylase / biotin carboxylase 1: PAAG_08731.

The pathway described above: Aflatoxin biosynthesis - Paracoccidioides lutzii Pb01
KEGG pathway pbl00254
Class: Metabolism > Biosynthesis of other secondary metabolites
